MapMan bin: Chromatin organisation > post-translational histone modification > histone acetylation > NuA4 histone acetyltransferase complex > module shared with NuA4/SWR1 complexes > component YAF9
Species: Allium sativum
Database: MapMan bin assignment (PLAZA 5.0)
Identifier: 12.3.1.1.5.2
Parent bin: Chromatin organisation > post-translational histone modification > histone acetylation > NuA4 histone acetyltransferase complex > module shared with NuA4/SWR1 complexes

Genes assigned to this bin (1):
- Asa6G00843
